Organism: Brassica rapa
Source: MapMan bin assignment (PLAZA 5.0)

Genes assigned to this bin (4):
BraA09t35881Z BraA09t38917Z BraA10t42465Z BraA05t19985Z

MapMan bin: Protein homeostasis > ubiquitin-proteasome system > ubiquitin-fold protein conjugation > ubiquitin conjugation (ubiquitylation) > ubiquitin-ligase E3 activities > RING-domain E3 ligase activities > E3 ubiquitin ligase (PIR)
Identifier: 19.2.2.1.4.3.7
Parent bin: Protein homeostasis > ubiquitin-proteasome system > ubiquitin-fold protein conjugation > ubiquitin conjugation (ubiquitylation) > ubiquitin-ligase E3 activities > RING-domain E3 ligase activities
